# RNA degradation - Dyella sp. GSA-30
KEGG pathway dyg03018
Organism: Dyella sp. GSA-30 (Prokaryotes > Bacteria > other Gammaproteobacteria > Dyella)
Projected from a reference pathway through KEGG orthologs, so not all of it need apply to this organism.
Class: Genetic Information Processing > Folding, sorting and degradation

Genes:
  rppH (DYGSA30_03620): (GenBank) RNA pyrophosphohydrolase [K08311; EC 3.6.1.-]
  rne (DYGSA30_27990): (GenBank) ribonuclease E [K08300; EC 3.1.26.12]
  rhlB (DYGSA30_02490): (GenBank) ATP-dependent RNA helicase RhlB [K03732; EC 5.6.2.7]
  eno (DYGSA30_38110): (GenBank) enolase [K01689; EC 4.2.1.11]
  pnp (DYGSA30_27350): (GenBank) polyribonucleotide nucleotidyltransferase [K00962; EC 2.7.7.8]
  rhlE (DYGSA30_20770): (GenBank) RNA helicase [K11927; EC 5.6.2.7]
  vacB (DYGSA30_22530): (GenBank) ribonuclease R [K12573; EC 3.1.13.1]
  deaD (DYGSA30_20740): (GenBank) ATP-dependent RNA helicase DeaD [K05592; EC 5.6.2.7]
  recQ (DYGSA30_44420): (GenBank) ATP-dependent DNA helicase RecQ [K03654; EC 5.6.2.4]
  DYGSA30_02510: hypothetical protein [K03628]
  dnaK (DYGSA30_34650): (GenBank) chaperone protein DnaK [K04043]
  groL (DYGSA30_13450): (GenBank) 60 kDa chaperonin [K04077; EC 5.6.1.7]
  hfq (DYGSA30_22270): (GenBank) RNA-binding protein Hfq [K03666]
  ppk_1 (DYGSA30_24090): (GenBank) polyphosphate kinase [K00937; EC 2.7.4.1]
  ppk_2 (DYGSA30_25690): (GenBank) polyphosphate kinase [K00937; EC 2.7.4.1]
  DYGSA30_42360: transcriptional regulator [K22468; EC 2.7.4.34]
  pcnB (DYGSA30_24270): (GenBank) poly(A) polymerase I [K00970; EC 2.7.7.19]
